Entner-Doudoroff pathway in Rahnella aquatilis CIP 78.65 = ATCC 33071

Class: Carbohydrate metabolism. Proteins placed by automatic annotation (unreviewed entries).

Member: phosphogluconate dehydratase (EC 4.2.1.12). Genes: edd (Rahaq2_2108, H2IXU4)
  6-phospho-D-gluconate = 2-dehydro-3-deoxy-6-phospho-D-gluconate + H2O [RHEA:17277]
